One subsystem of Roseitalea-porphyridii (paromita98/RECONSTRUCTION-OF-GENOME-SCALE-METABOLIC-MODEL), a genome-scale metabolic model of Roseitalea porphyridii: 6 reactions and 2 genes.

1. ATP:2-dehydro-3-deoxy-D-gluconate 6-phosphotransferase, EC 2.7.1.178, 2.7.1.45
   ATP + 2-keto-3-deoxygluconate -> H+ + ADP + 2-Keto-3-deoxy-6-phosphogluconate  (cytosol)
   MetaNetX MNXR97216

2. 2-dehydro-3-deoxy-D-gluconate-6-phosphate D-glyceraldehyde-3-phosphate-lyase, EC 4.1.2.55, 4.1.2.14
   2-Keto-3-deoxy-6-phosphogluconate <-> Pyruvate + Glyceraldehyde3-phosphate  (cytosol)
   KEGG R05605; MetaNetX MNXR97897

3. 2-dehydro-3-deoxy-D-galactonate-6-phosphate D-glyceraldehyde-3-phosphate-lyase (pyruvate-forming), EC 4.1.2.55, 4.1.2.14
   2-Dehydro-3-deoxy-D-galactonate 6-phosphate <-> Pyruvate + Glyceraldehyde3-phosphate  (cytosol)
   KEGG R01064; MetaNetX MNXR97220

4. D-4-Hydroxy-2-oxoglutarate glyoxylate-lyase, EC 4.1.1.112, 4.1.1.3, 7.2.4.2
   (2R)-2-hydroxy-4-oxopentanedioate <-> Pyruvate + Glyoxalate  (cytosol)
   Genes: NZ_CP036532_1_3471193_3473034

5. 2-Dehydro-3-deoxy-D-gluconate:NAD+ 5-oxidoreductase, EC 1.1.1.125
   NAD + 2-keto-3-deoxygluconate <-> H+ + NADH + 2,5-Diketo-3-deoxy-D-gluconate  (cytosol)
   Genes: NZ_CP036532_1_3263074_3263835
   MetaNetX MNXR107048

6. ATP:2-dehydro-3-deoxy-D-gluconate 6-phosphotransferase, EC 2.7.1.178, 2.7.1.45
   ATP + 2-keto-3-deoxygluconate -> H+ + ADP + 2-Dehydro-3-deoxy-D-galactonate 6-phosphate  (cytosol)

Subsystem: 3,6-anhydro-alpha-L-galactopyranose degradation